Organism: Vibrio fluvialis I21563
Category: Metabolite Pathway / Metabolic
Propagated by homology from SMP0000807

## Summary
Fructose metabolism begins with the transport of beta-D-glucose 6-phosphate through a glucose PTS permease. This compound is isomerized by a glucose-6-phosphate isomerase resulting in fructose 6-phosphate. This compound can be phosphorylated by two different enzymes: a pyridoxal phosphatase/fructose 1,6-bisphosphatase or an ATP-driven 6-phosphofructokinase-1, resulting in fructose 1,6-biphosphate. This compound can either react with a fructose bisphosphate aldolase class 1 resulting in D-glyceraldehyde 3-phosphate and dihydroxyacetone phosphate or through a fructose biphosphate aldolase class 2 resulting in D-glyceraldehyde 3-phosphate. This compound can then either react in a reversible triosephosphate isomerase resulting in dihydroxyacetone phosphate or react with a phosphate through an NAD-dependent glyceraldehyde 3-phosphate dehydrogenase resulting in glyceric acid 1,3-biphosphate. This compound is dephosphorylated by a phosphoglycerate kinase resulting in 3-phosphoglyceric acid. This compound, in turn, can either react with a 2,3-bisphosphoglycerate-independent phosphoglycerate mutase or a 2,3-bisphosphoglycerate-independent phosphoglycerate mutase resulting in 2-phospho-D-glyceric acid. This compound interacts with an enolase resulting in a phosphoenolpyruvic acid and water. Phosphoenolpyruvic acid can react either through an AMP-driven phosphoenoylpyruvate synthase or an ADP-driven pyruvate kinase protein complex resulting in pyruvic acid. The pyruvic acid reacts with CoA through an NAD-driven pyruvate dehydrogenase complex resulting in carbon dioxide and an acetyl-CoA which gets incorporated into the TCA cycle pathway.

## Reactions among these elements
1. NAD + Coenzyme A + Pyruvic acid => Acetyl-CoA + Carbon dioxide + NADH

## Compounds and other labels in the diagram
(S)-Succinyldihydrolipoamide; 2-Phospho-D-glyceric acid; 3-Phosphoglyceric acid; Acetyl-CoA; Adenosine diphosphate; Adenosine monophosphate; Adenosine triphosphate; Carbon dioxide; Coenzyme A; D-Glyceraldehyde 3-phosphate; Dihydrolipoamide; Dihydroxyacetone phosphate; Fructose 1,6-bisphosphate; Fructose 6-phosphate; Glyceric acid 1,3-biphosphate; Hydrogen Ion; Lipoamide; Lipopolysaccharide; Mannitol; Mannitol 1-phosphate; NAD; NADH; Phosphate; Phosphoenolpyruvic acid; Pyruvic acid; Rhamnose; S-Acetyldihydrolipoamide; Succinyl-CoA; Water; β-D-Glucose 6-phosphate

Pathway: Glycolysis and Pyruvate Dehydrogenase (SMP0646122, PW686467)